One subsystem of EMBL GEMs Vibrio vulnificus CECT 4999, a genome-scale metabolic model of Vibrio vulnificus CECT 4999: 12 reactions and 14 genes.
The model file names no subsystems; reactions are grouped by the subsystem or pathway that their identifiers have in BiGG, VMH, KEGG or MetaCyc, so a group may be only a fragment of its pathway.

1. 4-(2-Aminoethyl)-1,2-benzenediol:oxygen oxidoreductase(deaminating)(flavin-containing), EC 1.4.99.4
   Dopamine + H2O + O2 → 3,4-Dihydroxyphenylacetaldehyde + Hydrogen peroxide + Ammonium  (periplasm)

2. Allantoinase, EC 3.5.2.5
   Allantoin + H2O → Allantoate + H+  (cytosol)

3. GLYCL 2, EC 2.1.2.10
   CO2 + 5,10-Methylenetetrahydrofolate + Nicotinamide adenine dinucleotide - reduced + Ammonium → Glycine + Nicotinamide adenine dinucleotide + 5,6,7,8-Tetrahydrofolate  (cytosol)
   Genes: WP_039448293.1

4. Nitrous oxide reductase (nadh), EC 1.7.99.6
   H+ + Nitrous oxide + Nicotinamide adenine dinucleotide - reduced → H2O + Nicotinamide adenine dinucleotide + Nitrogen  (cytosol)
   Genes: WP_039450858.1

5. Nitrate reductase (Ubiquinol-8)
   Ubiquinol-8 [cytosol] + Nitrate [periplasm] → Ubiquinone-8 [cytosol] + H2O [periplasm] + Nitrite [periplasm]
   Genes: (WP_011081656.1 and WP_026050682.1 and WP_039447197.1) or (WP_011081656.1 and WP_026050682.1 and WP_038940779.1 and WP_039447197.1 and WP_039448437.1)

6. Nitrite Reductase (Ubiquinole-8, periplasm)
   3 Ubiquinol-8 [cytosol] + 2 H+ [periplasm] + Nitrite [periplasm] → 3 Ubiquinone-8 [cytosol] + 2 H2O [periplasm] + Ammonium [periplasm]
   Genes: WP_017422323.1 and WP_017790664.1 and WP_039447673.1 and WP_039447676.1

7. Nitrite Reductase (Menaquinole-8, periplasm)
   3 Menaquinol 8 [cytosol] + 2 H+ [periplasm] + Nitrite [periplasm] → 3 Menaquinone 8 [cytosol] + 2 H2O [periplasm] + Ammonium [periplasm]
   Genes: WP_017422323.1 and WP_017790664.1 and WP_039447673.1 and WP_039447676.1

8. Nitrate reductase (Menaquinol-8) (periplasm), EC 1.7.99.4
   Menaquinol 8 [cytosol] + Nitrate [periplasm] → Menaquinone 8 [cytosol] + H2O [periplasm] + Nitrite [periplasm]
   Genes: WP_011081656.1 and WP_026050682.1 and WP_039447197.1

9. Nitric oxide dioxygenase, EC 1.14.12.17
   Nicotinamide adenine dinucleotide - reduced + 2 Nitric oxide + 2 O2 → H+ + Nicotinamide adenine dinucleotide + 2 Nitrate  (cytosol)
   Genes: WP_039450044.1

10. Ferredoxin-nitrate reductase, EC 1.7.7.2
   2 H+ + Nitrate + 2 Reduced ferredoxin → H2O + Nitrite + 2 Oxidized ferredoxin  (cytosol)
   Genes: WP_088900187.1

11. Nitric oxide dioxygenase, EC 1.14.12.17
   Nicotinamide adenine dinucleotide phosphate - reduced + 2 Nitric oxide + 2 O2 → H+ + Nicotinamide adenine dinucleotide phosphate + 2 Nitrate  (cytosol)
   Genes: WP_039450044.1

12. Ureidoglycolate hydrolase, EC 3.5.3.19
   2 H+ + H2O + (-)-Ureidoglycolate → CO2 + Glyoxylate + 2 Ammonium  (cytosol)
   Genes: WP_039449554.1

Genes: WP_039448293.1, WP_039450858.1, WP_088900187.1, WP_011081656.1, WP_026050682.1, WP_039447197.1, WP_038940779.1, WP_039448437.1, WP_039450044.1, WP_017422323.1, WP_017790664.1, WP_039447673.1, WP_039447676.1, WP_039449554.1

Subsystem: Nitrogen metabolism